Organism: Limnoglobus roseus. Proteins placed by automatic annotation (unreviewed entries).

Sub-pathway: menaquinol from 1,4-dihydroxy-2-naphthoate
Step 2 of 2: demethylmenaquinone methyltransferase (EC 2.1.1.163). Genes: menG (PX52LOC_04896, A0A5C1AL23)
  a 2-demethylmenaquinol + S-adenosyl-L-methionine = a menaquinol + S-adenosyl-L-homocysteine + H(+) [RHEA:42640]

Not placed at a step:
Member: aminodeoxyfutalosine synthase (EC 2.5.1.120). Genes: mqnE (PX52LOC_05718, A0A5C1AKF3)
  3-[(1-carboxyvinyl)-oxy]benzoate + S-adenosyl-L-methionine + H2O = 6-amino-6-deoxyfutalosine + hydrogencarbonate + L-methionine + H(+) [RHEA:33075]
Member: cyclic dehypoxanthinyl futalosine synthase (EC 1.21.98.1). Genes: mqnC (PX52LOC_06009, A0A5C1AHP5)
  dehypoxanthine futalosine + S-adenosyl-L-methionine = cyclic dehypoxanthinylfutalosinate + 5'-deoxyadenosine + L-methionine + H(+) [RHEA:33083]
Member: 5,8-dihydroxy-2-naphthoate synthase (EC 4.1.99.29). Genes: mqnD (PX52LOC_00352, A0A5C1A5A3)
  cyclic dehypoxanthinylfutalosinate = 1,4-dihydroxy-6-naphthoate + dihydroxyacetone [RHEA:33087]
Member: chorismate dehydratase (EC 4.2.1.151). Genes: mqnA (PX52LOC_06008, A0A5C1AQ17)
  chorismate = 3-[(1-carboxyvinyl)-oxy]benzoate + H2O [RHEA:40051]

Pathway: menaquinone biosynthesis (quinol/quinone metabolism) in Limnoglobus roseus.
